UDP-alpha-D-glucuronate biosynthesis in Rathayibacter oskolensis

Class: Nucleotide-sugar biosynthesis. Proteins placed by automatic annotation (unreviewed entries).

Sub-pathway: UDP-alpha-D-glucuronate from UDP-alpha-D-glucose
Step 1 of 1: UDP-glucose 6-dehydrogenase (EC 1.1.1.22). Genes: SAMN06295885_2686 (A0A1X7P7P9)
  UDP-alpha-D-glucose + 2 NAD(+) + H2O = UDP-alpha-D-glucuronate + 2 NADH + 3 H(+) [RHEA:23596]
